Glycerophospholipid metabolism in Thiocystis violascens DSM 198 (part 2 of 2)
Subsystem of EMBL GEMs Thiocystis violascens DSM 198, a genome-scale metabolic model of Thiocystis violascens DSM 198. It holds 168 reactions and 20 genes.
The model file names no subsystems; reactions are grouped by the subsystem or pathway that their identifiers have in BiGG, VMH, KEGG or MetaCyc, so a group may be only a fragment of its pathway.

87. Phosphatidate phosphatase (n-C18:1) (PAPA181)
   H2O + 1,2-dioctadec-11-enoyl-sn-glycerol 3-phosphate => 1,2-Diacyl-sn-glycerol (dioctadec-11-enoyl, n-C18:1) + Phosphate  (cytosol)
   Genes: WP_014780009.1

88. Diacylglycerol kinase (n-C18:1) (DAGK181)
   1,2-Diacyl-sn-glycerol (dioctadec-11-enoyl, n-C18:1) + ATP => ADP + H+ + 1,2-dioctadec-11-enoyl-sn-glycerol 3-phosphate  (cytosol)
   Genes: WP_014778274.1

89. Acylphosphatase (C18:1) (APH181)
   H2O + Octadecanoyl-phosphate (n-C18:1) => 2 H+ + Octadecenoate (n-C18:1) + Phosphate  (cytosol)
   Genes: WP_014777648.1

90. 2-acyl-glycerophospho-ethanolamine acyltransferase (n-C18:1) (2AGPEAT181)
   2-Acyl-sn-glycero-3-phosphoethanolamine (n-C18:1) + ATP + Octadecenoate (n-C18:1) => AMP + Phosphatidylethanolamine (dioctadec-11-enoyl, n-C18:1) + Diphosphate  (cytosol)
   Genes: WP_014779869.1 or WP_083845768.1

91. 2-acyl-glycerophospho-glycerol acyltransferase (n-C18:1) (2AGPGAT181)
   2-Acyl-sn-glycero-3-phosphoglycerol (n-C18:1) + ATP + Octadecenoate (n-C18:1) => AMP + Phosphatidylglycerol (dioctadec-11-enoyl, n-C18:1) + Diphosphate  (cytosol)
   Genes: WP_014779869.1 or WP_083845768.1

92. Glycerol-3-phosphate dehydrogenase (NADP) (G3PD2_1), EC 1.1.1.94
   Dihydroxyacetone phosphate + H+ + Nicotinamide adenine dinucleotide phosphate - reduced => Glycerol 3-phosphate + Nicotinamide adenine dinucleotide phosphate  (cytosol)
   Genes: WP_014779142.1

93. Phosphatidylglycerol phosphate phosphatase (periplasm, n-C14:0) (PGPP120pp), EC 3.1.3.27
   H2O + Phosphatidylglycerophosphate (didodecanoyl, n-C12:0) => Phosphatidylglycerol (didodecanoyl, n-C12:0) + Phosphate  (periplasm)
   Genes: WP_014780009.1

94. Cardiolipin synthase (periplasmic, n-C12:0) (CLPNS120pp)
   2 Phosphatidylglycerol (didodecanoyl, n-C12:0) <=> Cardiolipin (tetradodecanoyl, n-C12:0) + Glycerol  (periplasm)
   Genes: WP_014778617.1

95. Cardiolipin hydrolase (periplasm, n-C12:0) (CLPNH120pp)
   Cardiolipin (tetradodecanoyl, n-C12:0) + H2O => H+ + 1,2-didodecanoyl-sn-glycerol 3-phosphate + Phosphatidylglycerol (didodecanoyl, n-C12:0)  (periplasm)

96. Phospholipase A2 (phosphatidate, n-C12:0) (periplasm) (PLIPA2A120pp), EC 3.1.1.4
   H2O + 1,2-didodecanoyl-sn-glycerol 3-phosphate => 1-dodecanoyl-sn-glycerol 3-phosphate + Dodecanoate (n-C12:0) + H+  (periplasm)
   Genes: WP_014777857.1

97. Lysophospholipase L1 (2-acylglycerophosphotidate, n-C12:0) (periplasm) (LPLIPAL1A120pp), EC 3.1.1.5
   1-dodecanoyl-sn-glycerol 3-phosphate + H2O => Dodecanoate (n-C12:0) + Glycerol 3-phosphate + H+  (periplasm)
   Genes: WP_014779421.1

98. Phospholipase A1 (phosphatidylglycerol, n-C12:0) (periplasm) (PLIPA1G120pp)
   H2O + Phosphatidylglycerol (didodecanoyl, n-C12:0) => 2-Acyl-sn-glycero-3-phosphoglycerol (n-C12:0) + Dodecanoate (n-C12:0) + H+  (periplasm)
   Genes: WP_014777857.1

99. Phospholipase A2 (phosphatidylglycerol, n-C12:0) (periplasm) (PLIPA2G120pp)
   H2O + Phosphatidylglycerol (didodecanoyl, n-C12:0) => 1-Acyl-sn-glycero-3-phosphoglycerol (n-C12:0) + Dodecanoate (n-C12:0) + H+  (periplasm)
   Genes: WP_014777857.1

100. Lysophospholipase L1 (2-acylglycerophosphoglycerol, n-C12:0) (periplasm) (LPLIPAL1G120pp)
   1-Acyl-sn-glycero-3-phosphoglycerol (n-C12:0) + H2O => Dodecanoate (n-C12:0) + Glycerophosphoglycerol + H+  (periplasm)
   Genes: WP_014779421.1

101. Glycerophosphodiester phosphodiesterase (Glycerophosphoglycerol) (GPDDA4pp), EC 3.1.4.46
   Glycerophosphoglycerol + H2O => Glycerol + Glycerol 3-phosphate + H+  (periplasm)

102. Cardiolipin synthase (periplasmic, n-C14:0) (CLPNS140pp)
   2 Phosphatidylglycerol (ditetradecanoyl, n-C14:0) <=> Cardiolipin (tetratetradecanoyl, n-C14:0) + Glycerol  (periplasm)
   Genes: WP_014778617.1

103. Cardiolipin hydrolase (periplasm, n-C14:0) (CLPNH140pp)
   Cardiolipin (tetratetradecanoyl, n-C14:0) + H2O => H+ + 1,2-ditetradecanoyl-sn-glycerol 3-phosphate + Phosphatidylglycerol (ditetradecanoyl, n-C14:0)  (periplasm)

104. Phospholipase A2 (phosphatidate, n-C14:0) (periplasm) (PLIPA2A140pp), EC 3.1.1.4
   H2O + 1,2-ditetradecanoyl-sn-glycerol 3-phosphate => 1-tetradecanoyl-sn-glycerol 3-phosphate + H+ + Tetradecanoate (n-C14:0)  (periplasm)
   Genes: WP_014777857.1

105. Lysophospholipase L1 (2-acylglycerophosphotidate, n-C14:0) (periplasm) (LPLIPAL1A140pp), EC 3.1.1.5
   1-tetradecanoyl-sn-glycerol 3-phosphate + H2O => Glycerol 3-phosphate + H+ + Tetradecanoate (n-C14:0)  (periplasm)
   Genes: WP_014779421.1

106. Phospholipase A1 (phosphatidylglycerol, n-C14:0) (periplasm) (PLIPA1G140pp)
   H2O + Phosphatidylglycerol (ditetradecanoyl, n-C14:0) => 2-Acyl-sn-glycero-3-phosphoglycerol (n-C14:0) + H+ + Tetradecanoate (n-C14:0)  (periplasm)
   Genes: WP_014777857.1

107. Phospholipase A2 (phosphatidylglycerol, n-C14:0) (periplasm) (PLIPA2G140pp)
   H2O + Phosphatidylglycerol (ditetradecanoyl, n-C14:0) => 1-Acyl-sn-glycero-3-phosphoglycerol (n-C14:0) + H+ + Tetradecanoate (n-C14:0)  (periplasm)
   Genes: WP_014777857.1

108. Lysophospholipase L1 (2-acylglycerophosphoglycerol, n-C14:0) (periplasm) (LPLIPAL1G140pp)
   1-Acyl-sn-glycero-3-phosphoglycerol (n-C14:0) + H2O => Glycerophosphoglycerol + H+ + Tetradecanoate (n-C14:0)  (periplasm)
   Genes: WP_014779421.1

109. Cardiolipin synthase (periplasmic, n-C14:1) (CLPNS141pp)
   2 Phosphatidylglycerol (ditetradec-7-enoyl, n-C14:1) <=> Cardiolipin (tetratetradec-7-enoyl, n-C14:1) + Glycerol  (periplasm)
   Genes: WP_014778617.1

110. Cardiolipin hydrolase (periplasm, n-C14:1) (CLPNH141pp)
   Cardiolipin (tetratetradec-7-enoyl, n-C14:1) + H2O => H+ + 1,2-ditetradec-7-enoyl-sn-glycerol 3-phosphate + Phosphatidylglycerol (ditetradec-7-enoyl, n-C14:1)  (periplasm)

111. Phospholipase A2 (phosphatidate, n-C14:1) (periplasm) (PLIPA2A141pp), EC 3.1.1.4
   H2O + 1,2-ditetradec-7-enoyl-sn-glycerol 3-phosphate => 1-tetradec-7-enoyl-sn-glycerol 3-phosphate + H+ + Tetradecenoate (n-C14:1)  (periplasm)
   Genes: WP_014777857.1

112. Lysophospholipase L1 (2-acylglycerophosphotidate, n-C14:1) (periplasm) (LPLIPAL1A141pp), EC 3.1.1.5
   1-tetradec-7-enoyl-sn-glycerol 3-phosphate + H2O => Glycerol 3-phosphate + H+ + Tetradecenoate (n-C14:1)  (periplasm)
   Genes: WP_014779421.1

113. Phospholipase A1 (phosphatidylglycerol, n-C14:1) (periplasm) (PLIPA1G141pp)
   H2O + Phosphatidylglycerol (ditetradec-7-enoyl, n-C14:1) => 2-Acyl-sn-glycero-3-phosphoglycerol (n-C14:1) + H+ + Tetradecenoate (n-C14:1)  (periplasm)
   Genes: WP_014777857.1

114. Phospholipase A2 (phosphatidylglycerol, n-C14:1) (periplasm) (PLIPA2G141pp)
   H2O + Phosphatidylglycerol (ditetradec-7-enoyl, n-C14:1) => 1-Acyl-sn-glycero-3-phosphoglycerol (n-C14:1) + H+ + Tetradecenoate (n-C14:1)  (periplasm)
   Genes: WP_014777857.1

115. Lysophospholipase L1 (2-acylglycerophosphoglycerol, n-C14:1) (periplasm) (LPLIPAL1G141pp)
   1-Acyl-sn-glycero-3-phosphoglycerol (n-C14:1) + H2O => Glycerophosphoglycerol + H+ + Tetradecenoate (n-C14:1)  (periplasm)
   Genes: WP_014779421.1

116. Cardiolipin synthase (periplasmic, n-C16:0) (CLPNS160pp)
   2 Phosphatidylglycerol (dihexadecanoyl, n-C16:0) <=> Cardiolipin (tetrahexadecanoyl, n-C16:0) + Glycerol  (periplasm)
   Genes: WP_014778617.1

117. Cardiolipin hydrolase (periplasm, n-C16:0) (CLPNH160pp)
   Cardiolipin (tetrahexadecanoyl, n-C16:0) + H2O => H+ + 1,2-dihexadecanoyl-sn-glycerol 3-phosphate + Phosphatidylglycerol (dihexadecanoyl, n-C16:0)  (periplasm)

118. Phospholipase A2 (phosphatidate, n-C16:0) (periplasm) (PLIPA2A160pp), EC 3.1.1.4
   H2O + 1,2-dihexadecanoyl-sn-glycerol 3-phosphate => 1-hexadecanoyl-sn-glycerol 3-phosphate + H+ + Hexadecanoate (n-C16:0)  (periplasm)
   Genes: WP_014777857.1

119. Lysophospholipase L1 (2-acylglycerophosphotidate, n-C16:0) (periplasm) (LPLIPAL1A160pp), EC 3.1.1.5
   1-hexadecanoyl-sn-glycerol 3-phosphate + H2O => Glycerol 3-phosphate + H+ + Hexadecanoate (n-C16:0)  (periplasm)
   Genes: WP_014779421.1

120. Phospholipase A1 (phosphatidylglycerol, n-C16:0) (periplasm) (PLIPA1G160pp)
   H2O + Phosphatidylglycerol (dihexadecanoyl, n-C16:0) => 2-Acyl-sn-glycero-3-phosphoglycerol (n-C16:0) + H+ + Hexadecanoate (n-C16:0)  (periplasm)
   Genes: WP_014777857.1

121. Phospholipase A2 (phosphatidylglycerol, n-C16:0) (periplasm) (PLIPA2G160pp)
   H2O + Phosphatidylglycerol (dihexadecanoyl, n-C16:0) => 1-Acyl-sn-glycero-3-phosphoglycerol (n-C16:0) + H+ + Hexadecanoate (n-C16:0)  (periplasm)
   Genes: WP_014777857.1

122. Lysophospholipase L1 (2-acylglycerophosphoglycerol, n-C16:0) (periplasm) (LPLIPAL1G160pp)
   1-Acyl-sn-glycero-3-phosphoglycerol (n-C16:0) + H2O => Glycerophosphoglycerol + H+ + Hexadecanoate (n-C16:0)  (periplasm)
   Genes: WP_014779421.1

123. Cardiolipin synthase (periplasmic, n-C16:1) (CLPNS161pp)
   2 Phosphatidylglycerol (dihexadec-9-enoyl, n-C16:1) <=> Cardiolipin (tetrahexadec-9-enoyl, n-C16:1) + Glycerol  (periplasm)
   Genes: WP_014778617.1

124. Cardiolipin hydrolase (periplasm, n-C16:1) (CLPNH161pp)
   Cardiolipin (tetrahexadec-9-enoyl, n-C16:1) + H2O => H+ + 1,2-dihexadec-9-enoyl-sn-glycerol 3-phosphate + Phosphatidylglycerol (dihexadec-9-enoyl, n-C16:1)  (periplasm)

125. Phospholipase A2 (phosphatidate, n-C16:1) (periplasm) (PLIPA2A161pp)
   H2O + 1,2-dihexadec-9-enoyl-sn-glycerol 3-phosphate => 1-hexadec-9-enoyl-sn-glycerol 3-phosphate + H+ + Hexadecenoate (n-C16:1)  (periplasm)
   Genes: WP_014777857.1

126. Lysophospholipase L1 (2-acylglycerophosphotidate, n-C16:1) (periplasm) (LPLIPAL1A161pp)
   1-hexadec-9-enoyl-sn-glycerol 3-phosphate + H2O => Glycerol 3-phosphate + H+ + Hexadecenoate (n-C16:1)  (periplasm)
   Genes: WP_014779421.1

127. Phospholipase A1 (phosphatidylglycerol, n-C16:1) (periplasm) (PLIPA1G161pp)
   H2O + Phosphatidylglycerol (dihexadec-9-enoyl, n-C16:1) => 2-Acyl-sn-glycero-3-phosphoglycerol (n-C16:1) + H+ + Hexadecenoate (n-C16:1)  (periplasm)
   Genes: WP_014777857.1

128. Phospholipase A2 (phosphatidylglycerol, n-C16:1) (periplasm) (PLIPA2G161pp)
   H2O + Phosphatidylglycerol (dihexadec-9-enoyl, n-C16:1) => 1-Acyl-sn-glycero-3-phosphoglycerol (n-C16:1) + H+ + Hexadecenoate (n-C16:1)  (periplasm)
   Genes: WP_014777857.1

129. Lysophospholipase L1 (2-acylglycerophosphoglycerol, n-C16:1) (periplasm) (LPLIPAL1G161pp)
   1-Acyl-sn-glycero-3-phosphoglycerol (n-C16:1) + H2O => Glycerophosphoglycerol + H+ + Hexadecenoate (n-C16:1)  (periplasm)
   Genes: WP_014779421.1

130. Cardiolipin synthase (periplasmic, n-C18:0) (CLPNS180pp)
   2 Phosphatidylglycerol (dioctadecanoyl, n-C18:0) <=> Cardiolipin (tetraoctadecanoyl, n-C18:0) + Glycerol  (periplasm)
   Genes: WP_014778617.1

131. Cardiolipin hydrolase (periplasm, n-C18:0) (CLPNH180pp)
   Cardiolipin (tetraoctadecanoyl, n-C18:0) + H2O => H+ + 1,2-dioctadecanoyl-sn-glycerol 3-phosphate + Phosphatidylglycerol (dioctadecanoyl, n-C18:0)  (periplasm)

132. Phospholipase A2 (phosphatidate, n-C18:0) (periplasm) (PLIPA2A180pp), EC 3.1.1.4
   H2O + 1,2-dioctadecanoyl-sn-glycerol 3-phosphate => 1-octadecanoyl-sn-glycerol 3-phosphate + H+ + Octadecanoate (n-C18:0)  (periplasm)
   Genes: WP_014777857.1

133. Lysophospholipase L1 (2-acylglycerophosphotidate, n-C18:0) (periplasm) (LPLIPAL1A180pp), EC 3.1.1.5
   1-octadecanoyl-sn-glycerol 3-phosphate + H2O => Glycerol 3-phosphate + H+ + Octadecanoate (n-C18:0)  (periplasm)
   Genes: WP_014779421.1

134. Phospholipase A1 (phosphatidylglycerol, n-C18:0) (periplasm) (PLIPA1G180pp)
   H2O + Phosphatidylglycerol (dioctadecanoyl, n-C18:0) => 2-Acyl-sn-glycero-3-phosphoglycerol (n-C18:0) + H+ + Octadecanoate (n-C18:0)  (periplasm)
   Genes: WP_014777857.1

135. Phospholipase A2 (phosphatidylglycerol, n-C18:0) (periplasm) (PLIPA2G180pp)
   H2O + Phosphatidylglycerol (dioctadecanoyl, n-C18:0) => 1-Acyl-sn-glycero-3-phosphoglycerol (n-C18:0) + H+ + Octadecanoate (n-C18:0)  (periplasm)
   Genes: WP_014777857.1

136. Lysophospholipase L1 (2-acylglycerophosphoglycerol, n-C18:0) (periplasm) (LPLIPAL1G180pp)
   1-Acyl-sn-glycero-3-phosphoglycerol (n-C18:0) + H2O => Glycerophosphoglycerol + H+ + Octadecanoate (n-C18:0)  (periplasm)
   Genes: WP_014779421.1

137. Cardiolipin synthase (periplasmic, n-C18:1) (CLPNS181pp)
   2 Phosphatidylglycerol (dioctadec-11-enoyl, n-C18:1) <=> Cardiolipin (tetraoctadec-11-enoyl, n-C18:1) + Glycerol  (periplasm)
   Genes: WP_014778617.1

138. Cardiolipin hydrolase (periplasm, n-C18:1) (CLPNH181pp)
   Cardiolipin (tetraoctadec-11-enoyl, n-C18:1) + H2O => H+ + 1,2-dioctadec-11-enoyl-sn-glycerol 3-phosphate + Phosphatidylglycerol (dioctadec-11-enoyl, n-C18:1)  (periplasm)

139. Phospholipase A2 (phosphatidate, n-C18:1) (periplasm) (PLIPA2A181pp)
   H2O + 1,2-dioctadec-11-enoyl-sn-glycerol 3-phosphate => 1-octadec-11-enoyl-sn-glycerol 3-phosphate + H+ + Octadecenoate (n-C18:1)  (periplasm)
   Genes: WP_014777857.1

140. Lysophospholipase L1 (2-acylglycerophosphotidate, n-C18:1) (periplasm) (LPLIPAL1A181pp)
   1-octadec-11-enoyl-sn-glycerol 3-phosphate + H2O => Glycerol 3-phosphate + H+ + Octadecenoate (n-C18:1)  (periplasm)
   Genes: WP_014779421.1

141. Phospholipase A1 (phosphatidylglycerol, n-C18:1) (periplasm) (PLIPA1G181pp)
   H2O + Phosphatidylglycerol (dioctadec-11-enoyl, n-C18:1) => 2-Acyl-sn-glycero-3-phosphoglycerol (n-C18:1) + H+ + Octadecenoate (n-C18:1)  (periplasm)
   Genes: WP_014777857.1

142. Phospholipase A2 (phosphatidylglycerol, n-C18:1) (periplasm) (PLIPA2G181pp)
   H2O + Phosphatidylglycerol (dioctadec-11-enoyl, n-C18:1) => 1-Acyl-sn-glycero-3-phosphoglycerol (n-C18:1) + H+ + Octadecenoate (n-C18:1)  (periplasm)
   Genes: WP_014777857.1

143. Lysophospholipase L1 (2-acylglycerophosphoglycerol, n-C18:1) (periplasm) (LPLIPAL1G181pp)
   1-Acyl-sn-glycero-3-phosphoglycerol (n-C18:1) + H2O => Glycerophosphoglycerol + H+ + Octadecenoate (n-C18:1)  (periplasm)
   Genes: WP_014779421.1

144. Phosphatidylglycerol phosphate phosphatase (periplasm, n-C14:0) (PGPP140pp)
   H2O + Phosphatidylglycerophosphate (ditetradecanoyl, n-C14:0) => Phosphatidylglycerol (ditetradecanoyl, n-C14:0) + Phosphate  (periplasm)
   Genes: WP_014780009.1

145. Phosphatidylglycerol phosphate phosphatase (periplasm, n-C14:1) (PGPP141pp)
   H2O + Phosphatidylglycerophosphate (ditetradec-7-enoyl, n-C14:1) => Phosphatidylglycerol (ditetradec-7-enoyl, n-C14:1) + Phosphate  (periplasm)
   Genes: WP_014780009.1

146. Phosphatidylglycerol phosphate phosphatase (periplasm, n-C16:0) (PGPP160pp), EC 3.1.3.27
   H2O + Phosphatidylglycerophosphate (dihexadecanoyl, n-C16:0) => Phosphatidylglycerol (dihexadecanoyl, n-C16:0) + Phosphate  (periplasm)
   Genes: WP_014780009.1

147. Phosphatidylglycerol phosphate phosphatase (periplasm, n-C16:1) (PGPP161pp), EC 3.1.3.27
   H2O + Phosphatidylglycerophosphate (dihexadec-9-enoyl, n-C16:1) => Phosphatidylglycerol (dihexadec-9-enoyl, n-C16:1) + Phosphate  (periplasm)
   Genes: WP_014780009.1

148. Phosphatidylglycerol phosphate phosphatase (periplasm, n-C18:0) (PGPP180pp), EC 3.1.3.27
   H2O + Phosphatidylglycerophosphate (dioctadecanoyl, n-C18:0) => Phosphatidylglycerol (dioctadecanoyl, n-C18:0) + Phosphate  (periplasm)
   Genes: WP_014780009.1

149. Phosphatidylglycerol phosphate phosphatase (periplasm, n-C18:1) (PGPP181pp), EC 3.1.3.27
   H2O + Phosphatidylglycerophosphate (dioctadec-11-enoyl, n-C18:1) => Phosphatidylglycerol (dioctadec-11-enoyl, n-C18:1) + Phosphate  (periplasm)
   Genes: WP_014780009.1

150. Phospholipase A1 (phosphatidylethanolamine, n-C12:0) (periplasm) (PLIPA1E120pp)
   H2O + Phosphatidylethanolamine (didodecanoyl, n-C12:0) => 2-Acyl-sn-glycero-3-phosphoethanolamine (n-C12:0) + Dodecanoate (n-C12:0) + H+  (periplasm)
   Genes: WP_014777857.1

151. Phospholipase A1 (phosphatidylethanolamine, n-C14:0) (periplasm) (PLIPA1E140pp)
   H2O + Phosphatidylethanolamine (ditetradecanoyl, n-C14:0) => 2-Acyl-sn-glycero-3-phosphoethanolamine (n-C14:0) + H+ + Tetradecanoate (n-C14:0)  (periplasm)
   Genes: WP_014777857.1

152. Phospholipase A1 (phosphatidylethanolamine, n-C14:1) (periplasm) (PLIPA1E141pp)
   H2O + Phosphatidylethanolamine (ditetradec-7-enoyl, n-C14:1) => 2-Acyl-sn-glycero-3-phosphoethanolamine (n-C14:1) + H+ + Tetradecenoate (n-C14:1)  (periplasm)
   Genes: WP_014777857.1

153. Phospholipase A1 (phosphatidylethanolamine, n-C16:1) (periplasm) (PLIPA1E161pp)
   H2O + Phosphatidylethanolamine (dihexadec-9enoyl, n-C16:1) => 2-Acyl-sn-glycero-3-phosphoethanolamine (n-C16:1) + H+ + Hexadecenoate (n-C16:1)  (periplasm)
   Genes: WP_014777857.1

154. Phospholipase A1 (phosphatidylethanolamine, n-C18:1) (periplasm) (PLIPA1E181pp)
   H2O + Phosphatidylethanolamine (dioctadec-11-enoyl, n-C18:1) => 2-Acyl-sn-glycero-3-phosphoethanolamine (n-C18:1) + H+ + Octadecenoate (n-C18:1)  (periplasm)
   Genes: WP_014777857.1

155. Phospholipase A2 (phosphatidylethanolamine, n-C12:0) (periplasm) (PLIPA2E120pp)
   H2O + Phosphatidylethanolamine (didodecanoyl, n-C12:0) => 1-Acyl-sn-glycero-3-phosphoethanolamine (n-C12:0) + Dodecanoate (n-C12:0) + H+  (periplasm)
   Genes: WP_014777857.1

156. Lysophospholipase L1 (2-acylglycerophosphoethanolamine, n-C12:0) (periplasm) (LPLIPAL1E120pp)
   1-Acyl-sn-glycero-3-phosphoethanolamine (n-C12:0) + H2O => Dodecanoate (n-C12:0) + Sn-Glycero-3-phosphoethanolamine + H+  (periplasm)
   Genes: WP_014779421.1

157. Phospholipase A2 (phosphatidylethanolamine, n-C14:0) (periplasm) (PLIPA2E140pp)
   H2O + Phosphatidylethanolamine (ditetradecanoyl, n-C14:0) => 1-Acyl-sn-glycero-3-phosphoethanolamine (n-C14:0) + H+ + Tetradecanoate (n-C14:0)  (periplasm)
   Genes: WP_014777857.1

158. Lysophospholipase L1 (2-acylglycerophosphoethanolamine, n-C14:0) (periplasm) (LPLIPAL1E140pp)
   1-Acyl-sn-glycero-3-phosphoethanolamine (n-C14:0) + H2O => Sn-Glycero-3-phosphoethanolamine + H+ + Tetradecanoate (n-C14:0)  (periplasm)
   Genes: WP_014779421.1

159. Phospholipase A2 (phosphatidylethanolamine, n-C14:1) (periplasm) (PLIPA2E141pp)
   H2O + Phosphatidylethanolamine (ditetradec-7-enoyl, n-C14:1) => 1-Acyl-sn-glycero-3-phosphoethanolamine (n-C14:1) + H+ + Tetradecenoate (n-C14:1)  (periplasm)
   Genes: WP_014777857.1

160. Lysophospholipase L1 (2-acylglycerophosphoethanolamine, n-C14:1) (periplasm) (LPLIPAL1E141pp)
   1-Acyl-sn-glycero-3-phosphoethanolamine (n-C14:1) + H2O => Sn-Glycero-3-phosphoethanolamine + H+ + Tetradecenoate (n-C14:1)  (periplasm)
   Genes: WP_014779421.1

161. Phospholipase A2 (phosphatidylethanolamine, n-C16:0) (periplasm) (PLIPA2E160pp)
   H2O + Phosphatidylethanolamine (dihexadecanoyl, n-C16:0) => 1-Acyl-sn-glycero-3-phosphoethanolamine (n-C16:0) + H+ + Hexadecanoate (n-C16:0)  (periplasm)
   Genes: WP_014777857.1

162. Lysophospholipase L1 (2-acylglycerophosphoethanolamine, n-C16:0) (periplasm) (LPLIPAL1E160pp)
   1-Acyl-sn-glycero-3-phosphoethanolamine (n-C16:0) + H2O => Sn-Glycero-3-phosphoethanolamine + H+ + Hexadecanoate (n-C16:0)  (periplasm)
   Genes: WP_014779421.1

163. Phospholipase A2 (phosphatidylethanolamine, n-C16:1) (periplasm) (PLIPA2E161pp)
   H2O + Phosphatidylethanolamine (dihexadec-9enoyl, n-C16:1) => 1-Acyl-sn-glycero-3-phosphoethanolamine (n-C16:1) + H+ + Hexadecenoate (n-C16:1)  (periplasm)
   Genes: WP_014777857.1

164. Lysophospholipase L1 (2-acylglycerophosphoethanolamine, n-C16:1) (periplasm) (LPLIPAL1E161pp)
   1-Acyl-sn-glycero-3-phosphoethanolamine (n-C16:1) + H2O => Sn-Glycero-3-phosphoethanolamine + H+ + Hexadecenoate (n-C16:1)  (periplasm)
   Genes: WP_014779421.1

165. Phospholipase A2 (phosphatidylethanolamine, n-C18:0) (periplasm) (PLIPA2E180pp)
   H2O + Phosphatidylethanolamine (dioctadecanoyl, n-C18:0) => 1-Acyl-sn-glycero-3-phosphoethanolamine (n-C18:0) + H+ + Octadecanoate (n-C18:0)  (periplasm)
   Genes: WP_014777857.1

166. Lysophospholipase L1 (2-acylglycerophosphoethanolamine, n-C18:0) (periplasm) (LPLIPAL1E180pp)
   1-Acyl-sn-glycero-3-phosphoethanolamine (n-C18:0) + H2O => Sn-Glycero-3-phosphoethanolamine + H+ + Octadecanoate (n-C18:0)  (periplasm)
   Genes: WP_014779421.1

167. Phospholipase A2 (phosphatidylethanolamine, n-C18:1) (periplasm) (PLIPA2E181pp)
   H2O + Phosphatidylethanolamine (dioctadec-11-enoyl, n-C18:1) => 1-Acyl-sn-glycero-3-phosphoethanolamine (n-C18:1) + H+ + Octadecenoate (n-C18:1)  (periplasm)
   Genes: WP_014777857.1

168. Lysophospholipase L1 (2-acylglycerophosphoethanolamine, n-C18:1) (periplasm) (LPLIPAL1E181pp)
   1-Acyl-sn-glycero-3-phosphoethanolamine (n-C18:1) + H2O => Sn-Glycero-3-phosphoethanolamine + H+ + Octadecenoate (n-C18:1)  (periplasm)
   Genes: WP_014779421.1